KBase model GCF_000015825.1: Thiamine metabolism
Organism: Methanoculleus marisnigri JR1
6 reactions and 5 genes.
The model file names no subsystems; reactions are grouped by the subsystem or pathway that their identifiers have in BiGG, VMH, KEGG or MetaCyc, so a group may be only a fragment of its pathway.

reaction | equation | compartment | EC | gene rule | PMID
ATP:4-amino-5-hydroxymethyl-2-methylpyrimidine 5-phosphotransferase | ATP + Toxopyrimidine ⇌ ADP + H+ + 4-Amino-5-phosphomethyl-2-methylpyrimidine | cytosol | 2.7.1.49 | thiD [MEMAR_RS06020] and MEMAR_RS07150 | -
ATP:4-amino-2-methyl-5-phosphomethylpyrimidine phosphotransferase | ATP + H+ + 4-Amino-5-phosphomethyl-2-methylpyrimidine ⇌ ADP + 4-Amino-2-methyl-5-diphosphomethylpyrimidine | cytosol | 2.7.4.7 | thiD [MEMAR_RS06020] and MEMAR_RS07150 | -
2-methyl-4-amino-5-hydroxymethylpyrimidine-diphosphate:4-methyl-5-(2-phosphoethyl)-thiazole 2-methyl-4-aminopyridine-5-methenyltransferase | 4-Methyl-5--2-phosphoethyl-thiazole + 4-Amino-2-methyl-5-diphosphomethylpyrimidine ⇌ PPi + Thiamine phosphate | cytosol | 2.5.1.3 | MEMAR_RS07150 or thiE [MEMAR_RS01220] | -
ATP:thiamin-phosphate phosphotransferase | ATP + H+ + Thiamine phosphate ⇌ ADP + TPP | cytosol | 2.7.4.16 | thiL [MEMAR_RS02335] | -
ATP:4-methyl-5-(2-hydroxyethyl)-thiazole 2-phosphotransferase | ATP + 4-Methyl-5--2-hydroxyethyl-thiazole ⇌ ADP + H+ + 4-Methyl-5--2-phosphoethyl-thiazole | cytosol | 2.7.1.50 | thiM [MEMAR_RS01225] | -
1-Deoxy-D-xylulose-5-phosphate pyruvate-lyase (carboxylating) | Pyruvate + H+ + Glyceraldehyde3-phosphate → CO2 + 1-deoxy-D-xylulose5-phosphate | cytosol | 2.2.1.7 | - | -